Pyrimidine metabolism in unclassified Clostridiales 2 (metagenomic species pangenome msp_1179)
Subsystem of Gut microbiome atlas model msp_1179, a genome-scale metabolic model of unclassified Clostridiales 2 (metagenomic species pangenome msp_1179). It holds 33 reactions.
The model file names no subsystems; reactions are grouped by the subsystem or pathway that their identifiers have in BiGG, VMH, KEGG or MetaCyc, so a group may be only a fragment of its pathway.

reaction | equation | compartment | EC | gene rule | PMID
rxn00107 | ATP + 2'-Deoxy-5-hydroxymethylcytidine-5'-diphosphate <-> ADP + 2'-Deoxy-5-hydroxymethylcytidine-5'-triphosphate | cytosol | 2.7.4.6 | - | -
rxn00117: ATP:nucleoside-diphosphate phosphatransferase | ATP + UDP <-> ADP + UTP | cytosol | 2.7.4.6 | - | -
rxn00368: UTP:cytidine 5'-phosphotransferase | UTP + Cytidine -> UDP + CMP | cytosol | 2.7.1.48 | - | -
rxn00410: UTP:ammonia ligase(ADP-forming) | ATP + NH3 + UTP <-> ADP + Phosphate + CTP + 2 H+ | cytosol | 6.3.4.2 | - | -
rxn00409: ATP:nucleoside-diphosphate phosphatransferase | ATP + CDP <-> ADP + CTP | cytosol | 2.7.4.6 | - | -
rxn00412: UTP:ammonia ligase(ADP-forming) | H2O + ATP + L-Glutamine + UTP -> ADP + Phosphate + L-Glutamate + CTP + 2 H+ | cytosol | 6.3.4.2 | - | -
rxn00712: UTP:uridine 5'-phosphotransferase | UTP + Uridine -> UDP + UMP | cytosol | 2.7.1.48 | - | -
rxn00119: ATP:nucleoside-phosphate phosphotransferase | ATP + UMP <-> ADP + UDP | cytosol | 2.7.4.4, 2.7.4.14, 2.7.4.22, 2.7.4.- | - | -
rxn05236: Ribonucleotide reductase: UTP | UTP + trdrd -> H2O + dUTP + trdox | cytosol | 1.17.4.2 | - | -
rxn01519: dUTP nucleotidohydrolase | H2O + dUTP -> PPi + dUMP | cytosol | 3.6.1.19, 3.6.1.23 | - | -
rxn01517: ATP:dTMP phosphotransferase | ATP + dUMP <-> ADP + dUDP | cytosol | 2.7.4.4, 2.7.4.9 | - | -
rxn01678: ATP:nucleoside-diphosphate phosphatransferase | ATP + dUDP <-> ADP + dUTP | cytosol | 2.7.4.6 | - | -
rxn01679: dUTP:uridine 5'-phosphotransferase | Uridine + dUTP -> UMP + dUDP | cytosol | 2.7.1.48 | - | -
rxn01706: dUTP:cytidine 5'-phosphotransferase | dUTP + Cytidine -> CMP + dUDP | cytosol | 2.7.1.48 | - | -
rxn00362: Cytidine-5'-monophosphate phosphoribo(deoxyribo)hydrolase | H2O + CMP <-> ribose-5-phosphate + Cytosine | cytosol | 3.2.2.10 | - | -
rxn01648: Cytidine:orthophosphate alpha-D-ribosyltransferase | Phosphate + H+ + Cytidine <-> Cytosine + Ribose 1-phosphate | cytosol | 2.4.2.2 | - | -
rxn01366: Uridine:orthophosphate ribosyltransferase | Phosphate + H+ + Uridine <-> Uracil + Ribose 1-phosphate | cytosol | 2.4.2.2, 2.4.2.3 | - | -
rxn01799: deoxyuridine:orthophosphate 2-deoxy-D-ribosyltransferase | Phosphate + H+ + Deoxyuridine <-> Uracil + deoxyribose-1-phosphate | cytosol | 2.4.2.1, 2.4.2.4, 2.4.2.23, 2.4.2.2 | - | -
rxn01146: Thymidine:orthophosphate deoxyribosyltransferase | Phosphate + H+ + Thymidine <-> Thymine + deoxyribose-1-phosphate | cytosol | 2.4.2.4 | - | -
rxn00364: ATP:CMP phosphotransferase | ATP + CMP <-> ADP + CDP | cytosol | 2.7.4.14 | - | -
rxn00365: ATP:cytidine 5'-phosphotransferase | ATP + Cytidine -> ADP + CMP | cytosol | 2.7.1.48 | - | -
rxn00369: GTP:cytidine 5'-phosphotransferase | GTP + Cytidine -> GDP + CMP | cytosol | 2.7.1.48 | - | -
rxn00414: Carbon-dioxide:L-glutamine amido-ligase (ADP-forming, | H2O + 2 ATP + L-Glutamine + H2CO3 -> 2 ADP + Phosphate + L-Glutamate + H+ + Carbamoylphosphate | cytosol | 6.3.5.5 | - | -
rxn00707: ITP:cytidine 5'-phosphotransferase | ITP + Cytidine -> CMP + IDP | cytosol | 2.7.1.48 | - | -
rxn01368: Cytidine aminohydrolase | H2O + H+ + Cytidine -> NH3 + Uridine | cytosol | 3.5.4.5 | - | -
rxn00709: ATP:uridine 5'-phosphotransferase | ATP + Uridine -> ADP + UMP | cytosol | 2.7.1.48 | - | -
rxn00713: GTP:uridine 5'-phosphotransferase | GTP + Uridine -> GDP + UMP | cytosol | 2.7.1.48 | - | -
rxn00715: ITP:uridine 5'-phosphotransferase | ITP + Uridine -> IDP + UMP | cytosol | 2.7.1.48 | - | -
rxn01370: dGTP:uridine 5'-phosphotransferase | dGTP + Uridine -> UMP + dGDP | cytosol | 2.7.1.48 | - | -
rxn01510: dGTP:cytidine 5'-phosphotransferase | dGTP + Cytidine -> CMP + dGDP | cytosol | 2.7.1.48 | - | -
rxn01513: ATP:dTMP phosphotransferase | ATP + dTMP <-> ADP + dTDP | cytosol | 2.7.4.12, 2.7.4.9 | - | -
rxn01800: Deoxycytidine aminohydrolase | H2O + H+ + Deoxycytidine -> NH3 + Deoxyuridine | cytosol | 3.5.4.14, 3.5.4.5 | - | -
rxn01518: ATP:deoxyuridine 5'-phosphotransferase | ATP + Deoxyuridine -> ADP + dUMP | cytosol | 2.7.1.21 | - | -